A KEGG organism pathway
Organism: Auricularia subglabra (Eukaryotes > Fungi > Basidiomycetes > Agaricomycetes)
Derived from the reference map by orthology, which does not show that the pathway is active here.

Reaction sequence 1:
Step 1: Dolichyl phosphate => N-Acetyl-D-glucosaminyldiphosphodolichol. UDP-N-acetyl-alpha-D-glucosamine + Dolichyl phosphate <=> UMP + N-Acetyl-D-glucosaminyldiphosphodolichol (R05969, EC 2.7.8.15). Catalysed by UDP-N-acetylglucosamine--dolichyl-phosphate N-acetylglucosaminephosphotransferase: AURDEDRAFT_107153.
Step 2: N-Acetyl-D-glucosaminyldiphosphodolichol => N,N'-Chitobiosyldiphosphodolichol. UDP-N-acetyl-D-glucosamine + N-Acetyl-D-glucosaminyldiphosphodolichol <=> UDP + N,N'-Chitobiosyldiphosphodolichol (R05970, EC 2.4.1.141). Catalysed by beta-1,4-N-acetylglucosaminyltransferase: AURDEDRAFT_54421; beta-1,4-N-acetylglucosaminyltransferase: AURDEDRAFT_114716.
Step 3: N,N'-Chitobiosyldiphosphodolichol => (GlcNAc)2 (Man)1 (PP-Dol)1. GDP-D-mannose + N,N'-Chitobiosyldiphosphodolichol <=> GDP + G00003 (R05972, EC 2.4.1.142). Catalysed by beta-1,4-mannosyltransferase: AURDEDRAFT_77986.
Step 4: (GlcNAc)2 (Man)1 (PP-Dol)1 => (GlcNAc)2 (Man)2 (PP-Dol)1. GDP-D-mannose + G00003 <=> GDP + G00004 (R05973, EC 2.4.1.132). Catalysed by alpha-1,3/alpha-1,6-mannosyltransferase: AURDEDRAFT_80935.
Step 5: (GlcNAc)2 (Man)2 (PP-Dol)1 => (GlcNAc)2 (Man)3 (PP-Dol)1. GDP-D-mannose + G00004 <=> GDP + G00005 (R06238, EC 2.4.1.257). Catalysed by alpha-1,3/alpha-1,6-mannosyltransferase: AURDEDRAFT_80935.
Step 6: (GlcNAc)2 (Man)3 (PP-Dol)1 => (GlcNAc)2 (Man)4 (PP-Dol)1. G00005 + GDP-D-mannose <=> G10526 + GDP (R06127, EC 2.4.1.131). Catalysed by alpha-1,2-mannosyltransferase: AURDEDRAFT_111964.
Step 7: (GlcNAc)2 (Man)4 (PP-Dol)1 => (GlcNAc)2 (Man)5 (PP-Dol)1. G10526 + GDP-D-mannose <=> G00006 + GDP (R06128, EC 2.4.1.131). Catalysed by alpha-1,2-mannosyltransferase: AURDEDRAFT_111964.
Step 8: (GlcNAc)2 (Man)5 (PP-Dol)1 => (GlcNAc)2 (Man)6 (PP-Dol)1. Dolichyl phosphate D-mannose + G00006 <=> Dolichyl phosphate + G10595 (R06258, EC 2.4.1.258). Catalysed by alpha-1,3-mannosyltransferase: AURDEDRAFT_81645.
Step 9: (GlcNAc)2 (Man)6 (PP-Dol)1 => (GlcNAc)2 (Man)7 (PP-Dol)1. Dolichyl phosphate D-mannose + G10595 <=> Dolichyl phosphate + G10596 (R06259, EC 2.4.1.259). Catalysed by alpha-1,2-mannosyltransferase: AURDEDRAFT_156353.
Step 10: (GlcNAc)2 (Man)7 (PP-Dol)1 => (GlcNAc)2 (Man)8 (PP-Dol)1. Dolichyl phosphate D-mannose + G10596 <=> Dolichyl phosphate + G10597 (R06260, EC 2.4.1.260). Catalysed by alpha-1,6-mannosyltransferase: AURDEDRAFT_143051.
Step 11: (GlcNAc)2 (Man)8 (PP-Dol)1 => (GlcNAc)2 (Man)9 (PP-Dol)1. Dolichyl phosphate D-mannose + G10597 <=> Dolichyl phosphate + G00007 (R06261, EC 2.4.1.261). Catalysed by alpha-1,2-mannosyltransferase: AURDEDRAFT_156353.
Step 12: From the substrate of step 1: Dolichyl phosphate => Dolichyl beta-D-glucosyl phosphate. UDP-glucose + Dolichyl phosphate <=> UDP + Dolichyl beta-D-glucosyl phosphate (R01005, EC 2.4.1.117). Catalysed by dolichyl-phosphate beta-glucosyltransferase: AURDEDRAFT_144248.
Step 13: Dolichyl beta-D-glucosyl phosphate + (GlcNAc)2 (Man)9 (PP-Dol)1 => (Glc)1 (GlcNAc)2 (Man)9 (PP-Dol)1. Dolichyl D-glucosyl phosphate + G00007 <=> Dolichyl phosphate + G10598 (R06262, EC 2.4.1.267). Catalysed by alpha-1,3-glucosyltransferase: AURDEDRAFT_99917.
Step 14: (Glc)1 (GlcNAc)2 (Man)9 (PP-Dol)1 => (Glc)2 (GlcNAc)2 (Man)9 (PP-Dol)1. Dolichyl D-glucosyl phosphate + G10598 <=> Dolichyl phosphate + G10599 (R06263, EC 2.4.1.265). Catalysed by alpha-1,3-glucosyltransferase: AURDEDRAFT_60704.
Step 15: (Glc)2 (GlcNAc)2 (Man)9 (PP-Dol)1 => (Glc)3 (GlcNAc)2 (Man)9 (PP-Dol)1. Dolichyl D-glucosyl phosphate + G10599 <=> Dolichyl phosphate + G00008 (R06264, EC 2.4.1.256). Catalysed by alpha-1,2-glucosyltransferase: AURDEDRAFT_78871.

Reaction sequence 2:
Step 1: (Glc)3 (GlcNAc)2 (Man)9 (Asn)1 => (Glc)2 (GlcNAc)2 (Man)9 (Asn)1. H2O + G00009 <=> beta-D-Glucose + G00171 (R05979, EC 3.2.1.106). Catalysed by mannosyl-oligosaccharide glucosidase: AURDEDRAFT_142326.
Step 2: (Glc)2 (GlcNAc)2 (Man)9 (Asn)1 => (Glc)1 (GlcNAc)2 (Man)9 (Asn)1. H2O + G00171 <=> D-Glucose + G00010 (R05980, EC 3.2.1.207). Catalysed by mannosyl-oligosaccharide alpha-1,3-glucosidase: AURDEDRAFT_184146.
Step 3: (Glc)1 (GlcNAc)2 (Man)9 (Asn)1 => (GlcNAc)2 (Man)9 (Asn)1. H2O + G00010 <=> D-Glucose + G00011 (R05981, EC 3.2.1.207). Catalysed by mannosyl-oligosaccharide alpha-1,3-glucosidase: AURDEDRAFT_184146.
Step 4: (GlcNAc)2 (Man)9 (Asn)1 => (GlcNAc)2 (Man)8 (Asn)1. H2O + G00011 <=> D-Mannose + G10694 (R06722, EC 3.2.1.209). Catalysed by endoplasmic reticulum Man9GlcNAc2 1,2-alpha-mannosidase: AURDEDRAFT_110124, AURDEDRAFT_112600.
Step 5: (GlcNAc)2 (Man)8 (Asn)1 => (GlcNAc)2 (Man)5 (Asn)1. G10694 + 3 H2O <=> G00012 + 3 D-Mannose (R12479, EC 3.2.1.113). Catalysed by mannosyl-oligosaccharide alpha-1,2-mannosidase: AURDEDRAFT_111854, AURDEDRAFT_111855, AURDEDRAFT_114089, AURDEDRAFT_159654, AURDEDRAFT_64324, AURDEDRAFT_83577, AURDEDRAFT_83588.

Further reactions:
- (GlcNAc)4 (Man)3 (Asn)1 => (GlcNAc)5 (Man)3 (Asn)1. UDP-N-acetyl-D-glucosamine + G00015 <=> UDP + G00019 (R05986, EC 2.4.1.144). Catalysed by beta-1,4-mannosyl-glycoprotein beta-1,4-N-acetylglucosaminyltransferase: AURDEDRAFT_110193.
- (Glc)3 (GlcNAc)2 (Man)9 (PP-Dol)1 + Protein asparagine => Dolichyl diphosphate + (Glc)3 (GlcNAc)2 (Man)9 (Asn)1. Protein asparagine + G00008 <=> Dolichyl diphosphate + G00009 (R05976, EC 2.4.99.18). Catalysed by dolichyl-diphosphooligosaccharide---protein glycosyltransferase: AURDEDRAFT_113052; dolichyl-diphosphooligosaccharide---protein glycosyltransferase subunit 1 (ribophorin I): AURDEDRAFT_109722; dolichyl-diphosphooligosaccharide---protein glycosyltransferase subunit 2 (ribophorin II): AURDEDRAFT_111834; dolichyl-diphosphooligosaccharide---protein glycosyltransferase subunit DAD1/OST2: AURDEDRAFT_80575; dolichyl-diphosphooligosaccharide---protein glycosyltransferase subunit 3/6: AURDEDRAFT_110793; dolichyl-diphosphooligosaccharide---protein glycosyltransferase subunit DDOST/WBP1: AURDEDRAFT_113831.
- GDP-mannose + Dolichyl phosphate => Dolichyl phosphate D-mannose. GDP-mannose + Dolichyl phosphate <=> GDP + Dolichyl phosphate D-mannose (R01009, EC 2.4.1.83). Catalysed by dolichol-phosphate mannosyltransferase: AURDEDRAFT_115387, AURDEDRAFT_77840; dolichol phosphate-mannose biosynthesis regulatory protein: AURDEDRAFT_38235; dolichol-phosphate mannosyltransferase subunit 3: AURDEDRAFT_67250.
- Dolichyl diphosphate => Dolichyl phosphate. Dolichyl diphosphate + H2O <=> Dolichyl phosphate + Orthophosphate (R01004, EC 3.6.1.43). Catalysed by dolichyldiphosphatase: AURDEDRAFT_185390.

Interactions and regulation (reference wiring, genes placed by orthology):
- AURDEDRAFT_110124 [MAN1B]/AURDEDRAFT_112600 [MAN1B] is linked to AURDEDRAFT_111854 [MAN1A_C] group (AURDEDRAFT_111854 [MAN1A_C], AURDEDRAFT_111855 [MAN1A_C], AURDEDRAFT_114089 [MAN1A_C], AURDEDRAFT_159654 [MAN1A_C], AURDEDRAFT_64324 [MAN1A_C], AURDEDRAFT_83577 [MAN1A_C], AURDEDRAFT_83588 [MAN1A_C]) (relation type not given).

This pathway is N-Glycan biosynthesis - Auricularia subglabra.
KEGG pathway adl00510
Class: Metabolism > Glycan biosynthesis and metabolism

Modules complete in this genome:
- N-glycan precursor biosynthesis (M00055)
- N-glycosylation by oligosaccharyltransferase (M00072)
- N-glycan precursor trimming (M00073)
